# Streptomycin biosynthesis - Microbulbifer agarilyticus
KEGG pathway maga00521
Organism: Microbulbifer agarilyticus (Prokaryotes > Bacteria > other Gammaproteobacteria > Microbulbifer)
The steps and any description are KEGG's general ones. This genome's genes are matched to them by orthology.
Only part of this genome's gene assignments is listed here.
Class: Metabolism > Biosynthesis of other secondary metabolites

dTDP-L-Rha biosynthesis, Glc-1P => dTDP-L-Rha (module M00793, complete in this genome)
Step 1: D-Glucose 1-phosphate => dTDP-glucose. dTTP + D-Glucose 1-phosphate <=> Diphosphate + dTDP-glucose (R02328, EC 2.7.7.24). Catalysed by glucose-1-phosphate thymidylyltransferase: Mag101_04260.
Step 2: dTDP-glucose => dTDP-4-oxo-6-deoxy-D-glucose. dTDP-glucose <=> dTDP-4-oxo-6-deoxy-D-glucose + H2O (R06513, EC 4.2.1.46). Catalysed by dTDP-glucose 4,6-dehydratase: Mag101_04275.
Step 3: dTDP-4-oxo-6-deoxy-D-glucose <=> dTDP-4-dehydro-beta-L-rhamnose (R06514, EC 5.1.3.13). Catalysed by dTDP-4-dehydrorhamnose 3,5-epimerase: Mag101_04265.
Step 4: dTDP-4-dehydro-beta-L-rhamnose => dTDP-L-rhamnose. dTDP-L-rhamnose + NADP+ <=> dTDP-4-dehydro-beta-L-rhamnose + NADPH + H+ (R02777, EC 1.1.1.133). Catalysed by dTDP-4-dehydrorhamnose reductase: Mag101_04270, Mag101_14570.

Further reactions
D-Glucose 1-phosphate <=> D-Glucose 6-phosphate (R08639, EC 5.4.2.2). Catalysed by phosphomannomutase / phosphoglucomutase: Mag101_17220.
1D-myo-Inositol 3-phosphate => myo-Inositol. 1D-myo-Inositol 3-phosphate + H2O <=> myo-Inositol + Orthophosphate (R01187, EC 3.1.3.25). Catalysed by myo-inositol-1(or 4)-monophosphatase: Mag101_13170.
D-Glucose => D-Glucose 6-phosphate. ATP + D-Glucose <=> ADP + D-Glucose 6-phosphate (R00299, EC 2.7.1.2). Catalysed by glucokinase: Mag101_15450.

Modules complete in this genome
dTDP-L-Rha biosynthesis, Glc-1P => dTDP-L-Rha (M00793)
